Isopentenyl diphosphate biosynthesis via mevalonate pathway in Muntiacus reevesi

Class: Isoprenoid biosynthesis. Proteins placed by automatic annotation (unreviewed entries).

Sub-pathway: isopentenyl diphosphate from (R)-mevalonate
Step 1 of 3: mevalonate kinase (EC 2.7.1.36). Genes: FD755_018384 (A0A5N3X928)
  (R)-mevalonate + ATP = (R)-5-phosphomevalonate + ADP + H(+) [RHEA:17065]
Step 2 of 3: phosphomevalonate kinase (EC 2.7.4.2). Genes: FD755_002796 (A0A5J5NB25)
  (R)-5-phosphomevalonate + ATP = (R)-5-diphosphomevalonate + ADP [RHEA:16341]
